A KEGG organism pathway
Organism: Sphaerodactylus townsendi (Townsend's least gecko) (Eukaryotes > Animals > Reptiles > Squamata)
Genes are placed on KEGG's reference pathway by orthology. The organism may not use every step.

## Reactions
L-Tyrosine => L-Tyrosyl-tRNA(Tyr). ATP + L-Tyrosine + tRNA(Tyr) <=> AMP + Diphosphate + L-Tyrosyl-tRNA(Tyr) (R02918, EC 6.1.1.1). Catalysed by tyrosyl-tRNA synthetase: YARS2 (125434308), YARS1 (125435872).
L-Alanine => L-Alanyl-tRNA. ATP + L-Alanine + tRNA(Ala) <=> AMP + Diphosphate + L-Alanyl-tRNA (R03038, EC 6.1.1.7). Catalysed by alanyl-tRNA synthetase: AARS2 (125424744), AARS1 (125443625).
L-Arginine => L-Arginyl-tRNA(Arg). ATP + L-Arginine + tRNA(Arg) <=> AMP + Diphosphate + L-Arginyl-tRNA(Arg) (R03646, EC 6.1.1.19). Catalysed by arginyl-tRNA synthetase: RARS1 (125428236), RARS2 (125431713).
L-Asparagine => L-Asparaginyl-tRNA(Asn). ATP + L-Asparagine + tRNA(Asn) <=> AMP + Diphosphate + L-Asparaginyl-tRNA(Asn) (R03648, EC 6.1.1.22). Catalysed by asparaginyl-tRNA synthetase: NARS2 (125432033), NARS1 (125436950).
L-Asparaginyl-tRNA(Asn) => L-Aspartyl-tRNA(Asn). L-Asparaginyl-tRNA(Asn) + L-Glutamate + Orthophosphate + ADP <=> L-Aspartyl-tRNA(Asn) + L-Glutamine + ATP + H2O (R04212, EC 6.3.5.6). Catalysed by aspartyl-tRNA(Asn)/glutamyl-tRNA(Gln) amidotransferase subunit A: QRSL1 (125431002); aspartyl-tRNA(Asn)/glutamyl-tRNA(Gln) amidotransferase subunit B: GATB (125440389); aspartyl-tRNA(Asn)/glutamyl-tRNA(Gln) amidotransferase subunit C: GATC (125443163).
L-Cysteine => L-Cysteinyl-tRNA(Cys). ATP + L-Cysteine + tRNA(Cys) <=> AMP + Diphosphate + L-Cysteinyl-tRNA(Cys) (R03650, EC 6.1.1.16). Catalysed by cysteinyl-tRNA synthetase: CARS1 (125426737), CARS2 (125431460).
Glutaminyl-tRNA => L-Glutamyl-tRNA(Gln). Glutaminyl-tRNA + L-Glutamate + Orthophosphate + ADP <=> L-Glutamyl-tRNA(Gln) + L-Glutamine + ATP + H2O (R03905, EC 6.3.5.7). Catalysed by aspartyl-tRNA(Asn)/glutamyl-tRNA(Gln) amidotransferase subunit A: QRSL1; aspartyl-tRNA(Asn)/glutamyl-tRNA(Gln) amidotransferase subunit B: GATB; aspartyl-tRNA(Asn)/glutamyl-tRNA(Gln) amidotransferase subunit C: GATC.
Glycine => Glycyl-tRNA(Gly). ATP + Glycine + tRNA(Gly) <=> AMP + Diphosphate + Glycyl-tRNA(Gly) (R03654, EC 6.1.1.14). Catalysed by glycyl-tRNA synthetase: GARS1 (125441114).
L-Histidine => L-Histidyl-tRNA(His). ATP + L-Histidine + tRNA(His) <=> AMP + Diphosphate + L-Histidyl-tRNA(His) (R03655, EC 6.1.1.21). Catalysed by histidyl-tRNA synthetase: 125443437, 125443438.
L-Isoleucine => L-Isoleucyl-tRNA(Ile). ATP + L-Isoleucine + tRNA(Ile) <=> AMP + Diphosphate + L-Isoleucyl-tRNA(Ile) (R03656, EC 6.1.1.5). Catalysed by isoleucyl-tRNA synthetase: IARS1 (125428510), IARS2 (125433100).
L-Leucine => L-Leucyl-tRNA. ATP + L-Leucine + tRNA(Leu) <=> AMP + Diphosphate + L-Leucyl-tRNA (R03657, EC 6.1.1.4). Catalysed by leucyl-tRNA synthetase: LARS1 (125429095), LARS2 (125440993).
L-Lysine => L-Lysyl-tRNA. ATP + L-Lysine + tRNA(Lys) <=> AMP + Diphosphate + L-Lysyl-tRNA (R03658, EC 6.1.1.6). Catalysed by lysyl-tRNA synthetase, class II: KARS1 (125443657).
L-Methionine => L-Methionyl-tRNA. ATP + L-Methionine + tRNA(Met) <=> AMP + Diphosphate + L-Methionyl-tRNA (R03659, EC 6.1.1.10). Catalysed by methionyl-tRNA synthetase: MARS2 (125442397).
L-Methionyl-tRNA + 10-Formyltetrahydrofolate <=> Tetrahydrofolate + N-Formylmethionyl-tRNA (R03940, EC 2.1.2.9). Catalysed by methionyl-tRNA formyltransferase: MTFMT (125424769).
L-Phenylalanine => L-Phenylalanyl-tRNA(Phe). ATP + L-Phenylalanine + tRNA(Phe) <=> AMP + Diphosphate + L-Phenylalanyl-tRNA(Phe) (R03660, EC 6.1.1.20). Catalysed by phenylalanyl-tRNA synthetase alpha chain: FARS2 (125438842); phenylalanyl-tRNA synthetase beta chain: FARSB (125437622).
L-Proline => L-Prolyl-tRNA(Pro). ATP + L-Proline + tRNA(Pro) <=> AMP + Diphosphate + L-Prolyl-tRNA(Pro) (R03661, EC 6.1.1.15). Catalysed by prolyl-tRNA synthetase: PARS2 (125433986); bifunctional glutamyl/prolyl-tRNA synthetase: EPRS1 (125432831).
L-Serine => L-Seryl-tRNA(Ser). ATP + L-Serine + tRNA(Ser) <=> AMP + Diphosphate + L-Seryl-tRNA(Ser) (R03662, EC 6.1.1.11). Catalysed by seryl-tRNA synthetase: SARS1 (125432921), SARS2 (125435545).
L-Threonine => L-Threonyl-tRNA(Thr). ATP + L-Threonine + tRNA(Thr) <=> AMP + Diphosphate + L-Threonyl-tRNA(Thr) (R03663, EC 6.1.1.3). Catalysed by threonyl-tRNA synthetase: 125424443, TARS1 (125436689).
L-Tryptophan => L-Tryptophanyl-tRNA(Trp). ATP + L-Tryptophan + tRNA(Trp) <=> AMP + Diphosphate + L-Tryptophanyl-tRNA(Trp) (R03664, EC 6.1.1.2). Catalysed by tryptophanyl-tRNA synthetase: WARS2 (125425235), WARS1 (125426728), 125442461.
L-Valine => L-Valyl-tRNA(Val). ATP + L-Valine + tRNA(Val) <=> AMP + Diphosphate + L-Valyl-tRNA(Val) (R03665, EC 6.1.1.9). Catalysed by valyl-tRNA synthetase: 125429711.
L-Aspartate => L-Aspartyl-tRNA(Asp). tRNA(Asp) + L-Aspartate + ATP <=> L-Aspartyl-tRNA(Asp) + Diphosphate + AMP (R05577, EC 6.1.1.12). Catalysed by aspartyl-tRNA synthetase: DARS2 (125433759).
L-Glutamate => L-Glutamyl-tRNA(Glu). tRNA(Glu) + L-Glutamate + ATP <=> L-Glutamyl-tRNA(Glu) + Diphosphate + AMP (R05578, EC 6.1.1.17). Catalysed by glutamyl-tRNA synthetase: EARS2 (125430613); bifunctional glutamyl/prolyl-tRNA synthetase: EPRS1.
L-Serine => L-Seryl-tRNA(Sec). ATP + L-Serine + tRNA(Sec) <=> AMP + Diphosphate + L-Seryl-tRNA(Sec) (R08218, EC 6.1.1.11). Catalysed by seryl-tRNA synthetase: SARS1, SARS2.
L-Seryl-tRNA(Sec) => O-Phosphoseryl-tRNA(Sec). L-Seryl-tRNA(Sec) + ATP <=> O-Phosphoseryl-tRNA(Sec) + ADP (R08223, EC 2.7.1.164). Catalysed by O-phosphoseryl-tRNA(Sec) kinase: PSTK (125438195).
O-Phosphoseryl-tRNA(Sec) => L-Selenocysteinyl-tRNA(Sec). O-Phosphoseryl-tRNA(Sec) + Selenophosphoric acid + H2O <=> L-Selenocysteinyl-tRNA(Sec) + 2 Orthophosphate (R08224, EC 2.9.1.2). Catalysed by O-phospho-L-seryl-tRNASec:L-selenocysteinyl-tRNA synthase: SEPSECS (125440225).

Name of this pathway: Aminoacyl-tRNA biosynthesis - Sphaerodactylus townsendi (Townsend's least gecko)
KEGG pathway stow00970
Class: Genetic Information Processing > Translation
